Organism: Cellulomonas persica. Proteins placed by automatic annotation (unreviewed entries).

Sub-pathway: (4-hydroxyphenyl)pyruvate from prephenate (NAD(+) route)
Step 1 of 1: prephenate dehydrogenase (EC 1.3.1.12). Genes: CPE01_05920 (A0A510UQL0)
  prephenate + NAD(+) = 3-(4-hydroxyphenyl)pyruvate + CO2 + NADH [RHEA:13869]

Pathway: L-tyrosine biosynthesis (amino-acid biosynthesis) in Cellulomonas persica.
